Glycine, serine and threonine metabolism in unclassified Christensenellaceae-Catabacteriaceae (metagenomic species pangenome msp_0592)
Subsystem of Gut microbiome atlas model msp_0592, a genome-scale metabolic model of unclassified Christensenellaceae-Catabacteriaceae (metagenomic species pangenome msp_0592). It holds 15 reactions.
The model file names no subsystems; reactions are grouped by the subsystem or pathway that their identifiers have in BiGG, VMH, KEGG or MetaCyc, so a group may be only a fragment of its pathway.

1. ATP:L-aspartate 4-phosphotransferase (rxn00337), EC 2.7.2.4
   ATP + L-Aspartate + H+ ⇌ ADP + 4-Phospho-L-aspartate  (cytosol)

2. L-Aspartate-4-semialdehyde:NADP+ oxidoreductase (phosphorylating) (rxn01643), EC 1.2.1.11
   NADP + Phosphate + L-Aspartate4-semialdehyde ⇌ NADPH + 4-Phospho-L-aspartate  (cytosol)

3. L-Cystathionine Lysteine-lyase (deaminating) (rxn00742), EC 4.4.1.1
   H2O + Cystathionine ⇌ NH3 + L-Cysteine + 2-Oxobutyrate  (cytosol)

4. O-Phospho-L-homoserine phospho-lyase (adding water) (rxn01069), EC 4.2.3.1, 4.2.99.2
   H2O + O-Phospho-L-homoserine → Phosphate + H+ + L-Threonine  (cytosol)

5. L-threonine ammonia-lyase (rxn00737), EC 4.3.1.19
   L-Threonine → NH3 + 2-Oxobutyrate  (cytosol)

6. L-Allothreonine acetaldehyde-lyase (rxn04142), EC 4.1.2.5
   L-Allothreonine → Glycine + Acetaldehyde  (cytosol)

7. Glycine:2-oxoglutarate aminotransferase (rxn00275), EC 2.6.1.4
   2-Oxoglutarate + Glycine ⇌ L-Glutamate + Glyoxalate  (cytosol)

8. 3-Phosphoserine:2-oxoglutarate aminotransferase (rxn02914), EC 2.6.1.52
   2-Oxoglutarate + phosphoserine ⇌ L-Glutamate + 3-Phosphonooxypyruvate  (cytosol)

9. L-2,4-diaminobutyrate:2-oxoglutarate 4-aminotransferase (rxn04786), EC 2.6.1.76
   L-Glutamate + L-Aspartate4-semialdehyde ⇌ 2-Oxoglutarate + L-2,4-Diaminobutyrate  (cytosol)

10. L-2,4-diaminobutanoate carboxy-lyase (rxn07465), EC 4.1.1.86
   H+ + L-2,4-Diaminobutyrate → CO2 + 1,3-Propanediamine  (cytosol)

11. 3-Phospho-D-glycerate:NAD+ 2-oxidoreductase (rxn01101), EC 1.1.1.95
   NADH + H+ + 3-Phosphonooxypyruvate → NAD + 3-Phosphoglycerate  (cytosol)

12. L-Threonine acetaldehyde-lyase (rxn00541), EC 4.1.2.5
   Glycine + Acetaldehyde → L-Threonine  (cytosol)

13. 5,10-Methylenetetrahydrofolate:glycine hydroxymethyltransferase (rxn00692), EC 2.1.2.1
   H2O + Glycine + 5-10-Methylenetetrahydrofolate ⇌ L-Serine + Tetrahydrofolate  (cytosol)

14. L-serine ammonia-lyase (rxn00165), EC 4.2.1.13, 4.3.1.15, 4.3.1.17, 4.3.1.19
   L-Serine → NH3 + Pyruvate  (cytosol)

15. CDPdiacylglycerol:L-serine 3-O-phosphatidyltransferase (rxn06044), EC 2.7.8.8
   L-Serine + CDP-diacylglycerol → CMP + H+ + ps_BS  (cytosol)